L-cysteine biosynthesis in Synchytrium microbalum

Class: Amino-acid biosynthesis. Proteins placed by automatic annotation (unreviewed entries).

Sub-pathway: L-cysteine from L-homocysteine and L-serine
Step 1 of 2: cystathionine beta-synthase (EC 4.2.1.22). Genes: CYS4 (SmJEL517_g03350, A0A507BYJ7)
  L-homocysteine + L-serine = L,L-cystathionine + H2O [RHEA:10112]
